Protein homeostasis > autophagy > phagophore expansion
Selaginella moellendorffii, MapMan bin assignment (PLAZA 5.0)

Identifier: 19.3.3
Parent bin: Protein homeostasis > autophagy
Child terms with annotated genes: Protein homeostasis > autophagy > phagophore expansion > ATG8-binding cargo receptor activities (3); Protein homeostasis > autophagy > phagophore expansion > ATG8/12-activating E1 protein (ATG7) (1); Protein homeostasis > autophagy > phagophore expansion > ATG12-ATG5-ATG16 conjugation system (4); Protein homeostasis > autophagy > phagophore expansion > ATG8-phosphatidylethanolamine conjugation system (5); Protein homeostasis > autophagy > phagophore expansion > membrane shuttling (10)

Protein homeostasis > autophagy > phagophore expansion > ATG8-binding cargo receptor activities (3):
SMO132G0003, SMO147G0426, SMO271G0047

Protein homeostasis > autophagy > phagophore expansion > ATG8/12-activating E1 protein (ATG7) (1):
- SMO367G0884

Protein homeostasis > autophagy > phagophore expansion > ATG12-ATG5-ATG16 conjugation system (4):
SMO364G0450, SMO203G0251, SMO141G0021, SMO116G0154

Protein homeostasis > autophagy > phagophore expansion > ATG8-phosphatidylethanolamine conjugation system (5):
SMO165G0065, SMO134G0003, SMO201G0147, SMO356G0366, SMO145G0104

Protein homeostasis > autophagy > phagophore expansion > membrane shuttling (10):
- SMO239G0162
- SMO203G0248
- SMO200G0047
- SMO115G0358
- SMO202G0081
- SMO169G0112
- SMO196G0062
- SMO115G0293
- SMO146G0123
- SMO331G0058
